# Protein homeostasis > proteolysis > metallopeptidase activities > FtsH endopeptidase activities > FtsH mitochondrial protease complexes > FtsH3/10 matrix-AAA protease heterodimers > component prohibitin

Organism: Micromonas commoda
Source: MapMan bin assignment (PLAZA 5.0)

Genes assigned to this bin (1):
- MCO10G016

Identifier: 19.4.5.8.1.2.2
Parent bin: Protein homeostasis > proteolysis > metallopeptidase activities > FtsH endopeptidase activities > FtsH mitochondrial protease complexes > FtsH3/10 matrix-AAA protease heterodimers
